Organism: Gluconacetobacter johannae. Proteins placed by automatic annotation (unreviewed entries).

Member: pyruvate, water dikinase (EC 2.7.9.2). Genes: ppsA (HLH21_06630, A0A7W4J6J3)
  pyruvate + ATP + H2O = phosphoenolpyruvate + AMP + phosphate + 2 H(+) [RHEA:11364]
Member: triose-phosphate isomerase (EC 5.3.1.1). Genes: tpiA (HLH21_10605, A0A7W4J879), HLH21_14890 (A0A7W4J9K1)
  D-glyceraldehyde 3-phosphate = dihydroxyacetone phosphate [RHEA:18585]
Member: phosphoenolpyruvate carboxykinase (ATP) (EC 4.1.1.49). Genes: pckA (HLH21_03200, A0A7W4J558)
  oxaloacetate + ATP = phosphoenolpyruvate + ADP + CO2 [RHEA:18617]

Pathway: gluconeogenesis (carbohydrate biosynthesis) in Gluconacetobacter johannae.
